MapMan bin: Lipid metabolism > lipid droplet-associated activities > associated factor (OBAP)
Species: Carica papaya
Database: MapMan bin assignment (PLAZA 5.0)
Identifier: 5.9.7
Parent bin: Lipid metabolism > lipid droplet-associated activities

Genes assigned to this bin (2):
- Cpa.g.sc17.153
- Cpa.g.sc58.135
